A KEGG organism pathway
Organism: Delphinus delphis (saddleback dolphin) (Eukaryotes > Animals > Mammals > Artiodactyla)
The steps and any description are KEGG's general ones. This genome's genes are matched to them by orthology.

Reactions
Phenylacetyl-CoA => Phenylacetylglycine. Phenylacetyl-CoA + Glycine <=> Phenylacetylglycine + CoA (R05841, EC 2.3.1.192). Catalysed by glycine N-phenylacetyltransferase: 132429951.
Phenylpyruvate <=> L-Phenylalanine. L-Phenylalanine + 2-Oxoglutarate <=> Phenylpyruvate + L-Glutamate (R00694, EC 2.6.1.1, 2.6.1.5). Catalysed by tyrosine aminotransferase: TAT (132416322); aspartate aminotransferase, cytoplasmic: GOT1L1 (132417587), GOT1 (132439718); aspartate aminotransferase, mitochondrial: GOT2 (132416510).
Phenylpyruvate => 2-Hydroxyphenylacetate. Phenylpyruvate + Oxygen <=> 2-Hydroxyphenylacetate + CO2 (R01372, EC 1.13.11.27). Catalysed by 4-hydroxyphenylpyruvate dioxygenase: HPD (132435858).
Phenylacetaldehyde <=> Phenylacetic acid. Phenylacetaldehyde + NAD+ + H2O <=> Phenylacetic acid + NADH + H+ (R02536, EC 1.2.1.5). Catalysed by aldehyde dehydrogenase (NAD(P)+): ALDH3A1 (132415082), 132429299, ALDH3B1 (132430136).
Phenylacetaldehyde <=> Phenylacetic acid. Phenylacetaldehyde + NADP+ + H2O <=> Phenylacetic acid + NADPH + H+ (R02537, EC 1.2.1.5). Catalysed by aldehyde dehydrogenase (NAD(P)+): ALDH3A1, 132429299, ALDH3B1.
Phenylpyruvate <=> 2-Hydroxy-3-phenylpropenoate (R01378, EC 5.3.2.1). Catalysed by phenylpyruvate tautomerase: MIF (132436052).
L-Phenylalanine => Phenylpyruvate. L-Phenylalanine + H2O + Oxygen <=> Phenylpyruvate + Ammonia + Hydrogen peroxide (R00689, EC 1.4.3.2). Catalysed by L-amino-acid oxidase: IL4I1 (132416761), 132420175.
L-Phenylalanine => Phenethylamine. L-Phenylalanine <=> Phenethylamine + CO2 (R00699, EC 4.1.1.28). Catalysed by aromatic-L-amino-acid/L-tryptophan decarboxylase: DDC (132430847).
Phenethylamine <=> Phenylacetaldehyde. Phenethylamine + Oxygen + H2O <=> Phenylacetaldehyde + Ammonia + Hydrogen peroxide (R02613, EC 1.4.3.21, 1.4.3.4). Catalysed by monoamine oxidase: MAOA (132417840), MAOB (132418861); primary-amine oxidase: 132414664, AOC2 (132414665).
L-Phenylalanine => L-Tyrosine. Tetrahydrobiopterin + L-Phenylalanine + Oxygen <=> Dihydrobiopterin + L-Tyrosine + H2O (R01795, EC 1.14.16.1). Catalysed by phenylalanine-4-hydroxylase: PAH (132433995).

The pathway described above: Phenylalanine metabolism - Delphinus delphis (saddleback dolphin)
KEGG pathway ddp00360
Class: Metabolism > Amino acid metabolism
